Organism: Anthoceros agrestis
Source: MapMan bin assignment (PLAZA 5.0)

Endonuclease (1):
AagrBONN_evm.TU.Sc2ySwM_344.4128

Formation factor (1):
AagrBONN_evm.TU.Sc2ySwM_344.1322

Crosslink repair helicase (2):
AagrBONN_evm.TU.Sc2ySwM_344.4214, AagrBONN_evm.TU.Sc2ySwM_344.3544

MapMan bin: Cell cycle organisation > mitosis and meiosis > meiotic recombination > meiotic crossover > class II interference-insensitive crossover pathway > MUS81-independent pathway
Identifier: 13.3.5.5.2.2
Parent bin: Cell cycle organisation > mitosis and meiosis > meiotic recombination > meiotic crossover > class II interference-insensitive crossover pathway
Child terms with annotated genes: Cell cycle organisation > mitosis and meiosis > meiotic recombination > meiotic crossover > class II interference-insensitive crossover pathway > MUS81-independent pathway > endonuclease (FAN1) (1); Cell cycle organisation > mitosis and meiosis > meiotic recombination > meiotic crossover > class II interference-insensitive crossover pathway > MUS81-independent pathway > meiotic crossover formation factor (FANCD2) (1); Cell cycle organisation > mitosis and meiosis > meiotic recombination > meiotic crossover > class II interference-insensitive crossover pathway > MUS81-independent pathway > crosslink repair helicase (HRQ1) (2)
